Kluyveromyces_lactis (Yeast-Species-GEMs, models): Reactions with no subsystem (part 7 of 12)
Organism: Kluyveromyces lactis
1884 reactions and 397 genes.

1026. IPC synthase (PI (1-16:1, 2-16:1) ceramide-4 (C24)) (r_3493), EC 2.-.-.-
   ceramide-4 (C24) [Golgi] + 1-phosphatidyl-1D-myo-inositol (1-16:1, 2-16:1) [Golgi membrane] → inositol-P-ceramide D (C24) [Golgi] + diglyceride (1-16:1, 2-16:1) [Golgi membrane]
   Genes: KEI1 [Q6CMD5_KLULA] and AUR1 [Q6CVB2_KLULA]

1027. IPC synthase (PI (1-16:1, 2-16:1) ceramide-4 (C26)) (r_3501), EC 2.-.-.-
   ceramide-4 (C26) [Golgi] + 1-phosphatidyl-1D-myo-inositol (1-16:1, 2-16:1) [Golgi membrane] → inositol-P-ceramide D (C26) [Golgi] + diglyceride (1-16:1, 2-16:1) [Golgi membrane]
   Genes: KEI1 [Q6CMD5_KLULA] and AUR1 [Q6CVB2_KLULA]

1028. 1-phosphatidyl-1D-myo-inositol (1-16:1, 2-16:1) transport, ER membrane-vacuolar membrane (r_3838)
   1-phosphatidyl-1D-myo-inositol (1-16:1, 2-16:1) [endoplasmic reticulum membrane] ⇌ 1-phosphatidyl-1D-myo-inositol (1-16:1, 2-16:1) [vacuolar membrane]

1029. 1-phosphatidyl-1D-myo-inositol (1-16:1, 2-16:1) transport, ER membrane-cell envelope (r_3870)
   1-phosphatidyl-1D-myo-inositol (1-16:1, 2-16:1) [endoplasmic reticulum membrane] ⇌ 1-phosphatidyl-1D-myo-inositol (1-16:1, 2-16:1) [cell envelope]

1030. 1-phosphatidyl-1D-myo-inositol (1-16:1, 2-16:1) transport, ER membrane-nucleus (r_3930)
   1-phosphatidyl-1D-myo-inositol (1-16:1, 2-16:1) [endoplasmic reticulum membrane] ⇌ 1-phosphatidyl-1D-myo-inositol (1-16:1, 2-16:1) [nucleus]

1031. 1-phosphatidyl-1D-myo-inositol (1-18:1, 2-16:1) transport, cytoplasm-ER membrane (r_3565)
   1-phosphatidyl-1D-myo-inositol (1-18:1, 2-16:1) [cytoplasm] ⇌ 1-phosphatidyl-1D-myo-inositol (1-18:1, 2-16:1) [endoplasmic reticulum membrane]

1032. 1-phosphatidyl-1D-myo-inositol (1-18:1, 2-16:1) transport, ER membrane-Golgi membrane (r_3808)
   1-phosphatidyl-1D-myo-inositol (1-18:1, 2-16:1) [endoplasmic reticulum membrane] ⇌ 1-phosphatidyl-1D-myo-inositol (1-18:1, 2-16:1) [Golgi membrane]

1033. inositolphosphotransferase (PI (1-18:1, 2-16:1) MIPC-A (C24)) (r_3351), EC 2.-.-.-
   mannosylinositol phosphorylceramide A (C24) [Golgi] + 1-phosphatidyl-1D-myo-inositol (1-18:1, 2-16:1) [Golgi membrane] → inositol phosphomannosylinositol phosphoceramide A (C24) [Golgi] + diglyceride (1-18:1, 2-16:1) [Golgi membrane]
   Genes: IPT1 [Q6CNT0_KLULA]

1034. inositolphosphotransferase (PI (1-18:1, 2-16:1) MIPC-A (C26)) (r_3359), EC 2.-.-.-
   mannosylinositol phosphorylceramide A (C26) [Golgi] + 1-phosphatidyl-1D-myo-inositol (1-18:1, 2-16:1) [Golgi membrane] → inositol phosphomannosylinositol phosphoceramide A (C26) [Golgi] + diglyceride (1-18:1, 2-16:1) [Golgi membrane]
   Genes: IPT1 [Q6CNT0_KLULA]

1035. inositolphosphotransferase (PI (1-18:1, 2-16:1) MIPC-B' (C24)) (r_3367), EC 2.-.-.-
   mannosylinositol phosphorylceramide B' (C24) [Golgi] + 1-phosphatidyl-1D-myo-inositol (1-18:1, 2-16:1) [Golgi membrane] → inositol phosphomannosylinositol phosphoceramide B' (C24) [Golgi] + diglyceride (1-18:1, 2-16:1) [Golgi membrane]
   Genes: IPT1 [Q6CNT0_KLULA]

1036. inositolphosphotransferase (PI (1-18:1, 2-16:1) MIPC-B' (C26)) (r_3375), EC 2.-.-.-
   mannosylinositol phosphorylceramide B' (C26) [Golgi] + 1-phosphatidyl-1D-myo-inositol (1-18:1, 2-16:1) [Golgi membrane] → inositol phosphomannosylinositol phosphoceramide B' (C26) [Golgi] + diglyceride (1-18:1, 2-16:1) [Golgi membrane]
   Genes: IPT1 [Q6CNT0_KLULA]

1037. inositolphosphotransferase (PI (1-18:1, 2-16:1) MIPC-B (C24)) (r_3383), EC 2.-.-.-
   mannosylinositol phosphorylceramide B (C24) [Golgi] + 1-phosphatidyl-1D-myo-inositol (1-18:1, 2-16:1) [Golgi membrane] → inositol phosphomannosylinositol phosphoceramide B (C24) [Golgi] + diglyceride (1-18:1, 2-16:1) [Golgi membrane]
   Genes: IPT1 [Q6CNT0_KLULA]

1038. inositolphosphotransferase (PI (1-18:1, 2-16:1) MIPC-B (C26)) (r_3391), EC 2.-.-.-
   mannosylinositol phosphorylceramide B (C26) [Golgi] + 1-phosphatidyl-1D-myo-inositol (1-18:1, 2-16:1) [Golgi membrane] → inositol phosphomannosylinositol phosphoceramide B (C26) [Golgi] + diglyceride (1-18:1, 2-16:1) [Golgi membrane]
   Genes: IPT1 [Q6CNT0_KLULA]

1039. inositolphosphotransferase (PI (1-18:1, 2-16:1) MIPC-C (C24)) (r_3399), EC 2.-.-.-
   mannosylinositol phosphorylceramide C (C24) [Golgi] + 1-phosphatidyl-1D-myo-inositol (1-18:1, 2-16:1) [Golgi membrane] → inositol phosphomannosylinositol phosphoceramide C (C24) [Golgi] + diglyceride (1-18:1, 2-16:1) [Golgi membrane]
   Genes: IPT1 [Q6CNT0_KLULA]

1040. inositolphosphotransferase (PI (1-18:1, 2-16:1) MIPC-C (C26)) (r_3407), EC 2.-.-.-
   mannosylinositol phosphorylceramide C (C26) [Golgi] + 1-phosphatidyl-1D-myo-inositol (1-18:1, 2-16:1) [Golgi membrane] → inositol phosphomannosylinositol phosphoceramide C (C26) [Golgi] + diglyceride (1-18:1, 2-16:1) [Golgi membrane]
   Genes: IPT1 [Q6CNT0_KLULA]

1041. inositolphosphotransferase (PI (1-18:1, 2-16:1) MIPC-D (C24)) (r_3415), EC 2.-.-.-
   mannosylinositol phosphorylceramide D (C24) [Golgi] + 1-phosphatidyl-1D-myo-inositol (1-18:1, 2-16:1) [Golgi membrane] → inositol phosphomannosylinositol phosphoceramide D (C24) [Golgi] + diglyceride (1-18:1, 2-16:1) [Golgi membrane]
   Genes: IPT1 [Q6CNT0_KLULA]

1042. inositolphosphotransferase (PI (1-18:1, 2-16:1) MIPC-D (C26)) (r_3423), EC 2.-.-.-
   mannosylinositol phosphorylceramide D (C26) [Golgi] + 1-phosphatidyl-1D-myo-inositol (1-18:1, 2-16:1) [Golgi membrane] → inositol phosphomannosylinositol phosphoceramide D (C26) [Golgi] + diglyceride (1-18:1, 2-16:1) [Golgi membrane]
   Genes: IPT1 [Q6CNT0_KLULA]

1043. IPC synthase (PI (1-18:1, 2-16:1) ceramide-1 (C24)) (r_3431), EC 2.-.-.-
   ceramide-1 (C24) [Golgi] + 1-phosphatidyl-1D-myo-inositol (1-18:1, 2-16:1) [Golgi membrane] → inositol-P-ceramide A (C24) [Golgi] + diglyceride (1-18:1, 2-16:1) [Golgi membrane]
   Genes: KEI1 [Q6CMD5_KLULA] and AUR1 [Q6CVB2_KLULA]

1044. IPC synthase (PI (1-18:1, 2-16:1) ceramide-1 (C26)) (r_3439), EC 2.-.-.-
   ceramide-1 (C26) [Golgi] + 1-phosphatidyl-1D-myo-inositol (1-18:1, 2-16:1) [Golgi membrane] → inositol-P-ceramide A (C26) [Golgi] + diglyceride (1-18:1, 2-16:1) [Golgi membrane]
   Genes: KEI1 [Q6CMD5_KLULA] and AUR1 [Q6CVB2_KLULA]

1045. IPC synthase (PI (1-18:1, 2-16:1) ceramide-2 (C24)) (r_3463), EC 2.-.-.-
   ceramide-2 (C24) [Golgi] + 1-phosphatidyl-1D-myo-inositol (1-18:1, 2-16:1) [Golgi membrane] → inositol-P-ceramide B (C24) [Golgi] + diglyceride (1-18:1, 2-16:1) [Golgi membrane]
   Genes: KEI1 [Q6CMD5_KLULA] and AUR1 [Q6CVB2_KLULA]

1046. IPC synthase (PI (1-18:1, 2-16:1) ceramide-2 (C26)) (r_3471), EC 2.-.-.-
   ceramide-2 (C26) [Golgi] + 1-phosphatidyl-1D-myo-inositol (1-18:1, 2-16:1) [Golgi membrane] → inositol-P-ceramide B (C26) [Golgi] + diglyceride (1-18:1, 2-16:1) [Golgi membrane]
   Genes: KEI1 [Q6CMD5_KLULA] and AUR1 [Q6CVB2_KLULA]

1047. IPC synthase (PI (1-18:1, 2-16:1) ceramide-4 (C24)) (r_3495), EC 2.-.-.-
   ceramide-4 (C24) [Golgi] + 1-phosphatidyl-1D-myo-inositol (1-18:1, 2-16:1) [Golgi membrane] → inositol-P-ceramide D (C24) [Golgi] + diglyceride (1-18:1, 2-16:1) [Golgi membrane]
   Genes: KEI1 [Q6CMD5_KLULA] and AUR1 [Q6CVB2_KLULA]

1048. IPC synthase (PI (1-18:1, 2-16:1) ceramide-4 (C26)) (r_3503), EC 2.-.-.-
   ceramide-4 (C26) [Golgi] + 1-phosphatidyl-1D-myo-inositol (1-18:1, 2-16:1) [Golgi membrane] → inositol-P-ceramide D (C26) [Golgi] + diglyceride (1-18:1, 2-16:1) [Golgi membrane]
   Genes: KEI1 [Q6CMD5_KLULA] and AUR1 [Q6CVB2_KLULA]

1049. 1-phosphatidyl-1D-myo-inositol (1-18:1, 2-16:1) transport, ER membrane-vacuolar membrane (r_3840)
   1-phosphatidyl-1D-myo-inositol (1-18:1, 2-16:1) [endoplasmic reticulum membrane] ⇌ 1-phosphatidyl-1D-myo-inositol (1-18:1, 2-16:1) [vacuolar membrane]

1050. 1-phosphatidyl-1D-myo-inositol (1-18:1, 2-16:1) transport, ER membrane-cell envelope (r_3872)
   1-phosphatidyl-1D-myo-inositol (1-18:1, 2-16:1) [endoplasmic reticulum membrane] ⇌ 1-phosphatidyl-1D-myo-inositol (1-18:1, 2-16:1) [cell envelope]

1051. 1-phosphatidyl-1D-myo-inositol (1-18:1, 2-16:1) transport, ER membrane-nucleus (r_3932)
   1-phosphatidyl-1D-myo-inositol (1-18:1, 2-16:1) [endoplasmic reticulum membrane] ⇌ 1-phosphatidyl-1D-myo-inositol (1-18:1, 2-16:1) [nucleus]

1052. 1-phosphatidyl-1D-myo-inositol (1-16:0, 2-18:1) transport, cytoplasm-ER membrane (r_3566)
   1-phosphatidyl-1D-myo-inositol (1-16:0, 2-18:1) [cytoplasm] ⇌ 1-phosphatidyl-1D-myo-inositol (1-16:0, 2-18:1) [endoplasmic reticulum membrane]

1053. 1-phosphatidyl-1D-myo-inositol (1-16:0, 2-18:1) transport, ER membrane-Golgi membrane (r_3809)
   1-phosphatidyl-1D-myo-inositol (1-16:0, 2-18:1) [endoplasmic reticulum membrane] ⇌ 1-phosphatidyl-1D-myo-inositol (1-16:0, 2-18:1) [Golgi membrane]

1054. inositolphosphotransferase (PI (1-16:0, 2-18:1) MIPC-A (C24)) (r_3352), EC 2.-.-.-
   mannosylinositol phosphorylceramide A (C24) [Golgi] + 1-phosphatidyl-1D-myo-inositol (1-16:0, 2-18:1) [Golgi membrane] → inositol phosphomannosylinositol phosphoceramide A (C24) [Golgi] + diglyceride (1-16:0, 2-18:1) [Golgi membrane]
   Genes: IPT1 [Q6CNT0_KLULA]

1055. inositolphosphotransferase (PI (1-16:0, 2-18:1) MIPC-A (C26)) (r_3360), EC 2.-.-.-
   mannosylinositol phosphorylceramide A (C26) [Golgi] + 1-phosphatidyl-1D-myo-inositol (1-16:0, 2-18:1) [Golgi membrane] → inositol phosphomannosylinositol phosphoceramide A (C26) [Golgi] + diglyceride (1-16:0, 2-18:1) [Golgi membrane]
   Genes: IPT1 [Q6CNT0_KLULA]

1056. inositolphosphotransferase (PI (1-16:0, 2-18:1) MIPC-B' (C24)) (r_3368), EC 2.-.-.-
   mannosylinositol phosphorylceramide B' (C24) [Golgi] + 1-phosphatidyl-1D-myo-inositol (1-16:0, 2-18:1) [Golgi membrane] → inositol phosphomannosylinositol phosphoceramide B' (C24) [Golgi] + diglyceride (1-16:0, 2-18:1) [Golgi membrane]
   Genes: IPT1 [Q6CNT0_KLULA]

1057. inositolphosphotransferase (PI (1-16:0, 2-18:1) MIPC-B' (C26)) (r_3376), EC 2.-.-.-
   mannosylinositol phosphorylceramide B' (C26) [Golgi] + 1-phosphatidyl-1D-myo-inositol (1-16:0, 2-18:1) [Golgi membrane] → inositol phosphomannosylinositol phosphoceramide B' (C26) [Golgi] + diglyceride (1-16:0, 2-18:1) [Golgi membrane]
   Genes: IPT1 [Q6CNT0_KLULA]

1058. inositolphosphotransferase (PI (1-16:0, 2-18:1) MIPC-B (C24)) (r_3384), EC 2.-.-.-
   mannosylinositol phosphorylceramide B (C24) [Golgi] + 1-phosphatidyl-1D-myo-inositol (1-16:0, 2-18:1) [Golgi membrane] → inositol phosphomannosylinositol phosphoceramide B (C24) [Golgi] + diglyceride (1-16:0, 2-18:1) [Golgi membrane]
   Genes: IPT1 [Q6CNT0_KLULA]

1059. inositolphosphotransferase (PI (1-16:0, 2-18:1) MIPC-B (C26)) (r_3392), EC 2.-.-.-
   mannosylinositol phosphorylceramide B (C26) [Golgi] + 1-phosphatidyl-1D-myo-inositol (1-16:0, 2-18:1) [Golgi membrane] → inositol phosphomannosylinositol phosphoceramide B (C26) [Golgi] + diglyceride (1-16:0, 2-18:1) [Golgi membrane]
   Genes: IPT1 [Q6CNT0_KLULA]

1060. inositolphosphotransferase (PI (1-16:0, 2-18:1) MIPC-C (C24)) (r_3400), EC 2.-.-.-
   mannosylinositol phosphorylceramide C (C24) [Golgi] + 1-phosphatidyl-1D-myo-inositol (1-16:0, 2-18:1) [Golgi membrane] → inositol phosphomannosylinositol phosphoceramide C (C24) [Golgi] + diglyceride (1-16:0, 2-18:1) [Golgi membrane]
   Genes: IPT1 [Q6CNT0_KLULA]

1061. inositolphosphotransferase (PI (1-16:0, 2-18:1) MIPC-C (C26)) (r_3408), EC 2.-.-.-
   mannosylinositol phosphorylceramide C (C26) [Golgi] + 1-phosphatidyl-1D-myo-inositol (1-16:0, 2-18:1) [Golgi membrane] → inositol phosphomannosylinositol phosphoceramide C (C26) [Golgi] + diglyceride (1-16:0, 2-18:1) [Golgi membrane]
   Genes: IPT1 [Q6CNT0_KLULA]

1062. inositolphosphotransferase (PI (1-16:0, 2-18:1) MIPC-D (C24)) (r_3416), EC 2.-.-.-
   mannosylinositol phosphorylceramide D (C24) [Golgi] + 1-phosphatidyl-1D-myo-inositol (1-16:0, 2-18:1) [Golgi membrane] → inositol phosphomannosylinositol phosphoceramide D (C24) [Golgi] + diglyceride (1-16:0, 2-18:1) [Golgi membrane]
   Genes: IPT1 [Q6CNT0_KLULA]

1063. inositolphosphotransferase (PI (1-16:0, 2-18:1) MIPC-D (C26)) (r_3424), EC 2.-.-.-
   mannosylinositol phosphorylceramide D (C26) [Golgi] + 1-phosphatidyl-1D-myo-inositol (1-16:0, 2-18:1) [Golgi membrane] → inositol phosphomannosylinositol phosphoceramide D (C26) [Golgi] + diglyceride (1-16:0, 2-18:1) [Golgi membrane]
   Genes: IPT1 [Q6CNT0_KLULA]

1064. IPC synthase (PI (1-16:0, 2-18:1) ceramide-1 (C24)) (r_3432), EC 2.-.-.-
   ceramide-1 (C24) [Golgi] + 1-phosphatidyl-1D-myo-inositol (1-16:0, 2-18:1) [Golgi membrane] → inositol-P-ceramide A (C24) [Golgi] + diglyceride (1-16:0, 2-18:1) [Golgi membrane]
   Genes: KEI1 [Q6CMD5_KLULA] and AUR1 [Q6CVB2_KLULA]

1065. IPC synthase (PI (1-16:0, 2-18:1) ceramide-1 (C26)) (r_3440), EC 2.-.-.-
   ceramide-1 (C26) [Golgi] + 1-phosphatidyl-1D-myo-inositol (1-16:0, 2-18:1) [Golgi membrane] → inositol-P-ceramide A (C26) [Golgi] + diglyceride (1-16:0, 2-18:1) [Golgi membrane]
   Genes: KEI1 [Q6CMD5_KLULA] and AUR1 [Q6CVB2_KLULA]

1066. IPC synthase (PI (1-16:0, 2-18:1) ceramide-2 (C24)) (r_3464), EC 2.-.-.-
   ceramide-2 (C24) [Golgi] + 1-phosphatidyl-1D-myo-inositol (1-16:0, 2-18:1) [Golgi membrane] → inositol-P-ceramide B (C24) [Golgi] + diglyceride (1-16:0, 2-18:1) [Golgi membrane]
   Genes: KEI1 [Q6CMD5_KLULA] and AUR1 [Q6CVB2_KLULA]

1067. IPC synthase (PI (1-16:0, 2-18:1) ceramide-2 (C26)) (r_3472), EC 2.-.-.-
   ceramide-2 (C26) [Golgi] + 1-phosphatidyl-1D-myo-inositol (1-16:0, 2-18:1) [Golgi membrane] → inositol-P-ceramide B (C26) [Golgi] + diglyceride (1-16:0, 2-18:1) [Golgi membrane]
   Genes: KEI1 [Q6CMD5_KLULA] and AUR1 [Q6CVB2_KLULA]

1068. IPC synthase (PI (1-16:0, 2-18:1) ceramide-4 (C24)) (r_3496), EC 2.-.-.-
   ceramide-4 (C24) [Golgi] + 1-phosphatidyl-1D-myo-inositol (1-16:0, 2-18:1) [Golgi membrane] → inositol-P-ceramide D (C24) [Golgi] + diglyceride (1-16:0, 2-18:1) [Golgi membrane]
   Genes: KEI1 [Q6CMD5_KLULA] and AUR1 [Q6CVB2_KLULA]

1069. IPC synthase (PI (1-16:0, 2-18:1) ceramide-4 (C26)) (r_3504), EC 2.-.-.-
   ceramide-4 (C26) [Golgi] + 1-phosphatidyl-1D-myo-inositol (1-16:0, 2-18:1) [Golgi membrane] → inositol-P-ceramide D (C26) [Golgi] + diglyceride (1-16:0, 2-18:1) [Golgi membrane]
   Genes: KEI1 [Q6CMD5_KLULA] and AUR1 [Q6CVB2_KLULA]

1070. 1-phosphatidyl-1D-myo-inositol (1-16:0, 2-18:1) transport, ER membrane-vacuolar membrane (r_3841)
   1-phosphatidyl-1D-myo-inositol (1-16:0, 2-18:1) [endoplasmic reticulum membrane] ⇌ 1-phosphatidyl-1D-myo-inositol (1-16:0, 2-18:1) [vacuolar membrane]

1071. 1-phosphatidyl-1D-myo-inositol (1-16:0, 2-18:1) transport, ER membrane-cell envelope (r_3873)
   1-phosphatidyl-1D-myo-inositol (1-16:0, 2-18:1) [endoplasmic reticulum membrane] ⇌ 1-phosphatidyl-1D-myo-inositol (1-16:0, 2-18:1) [cell envelope]

1072. 1-phosphatidyl-1D-myo-inositol (1-16:0, 2-18:1) transport, ER membrane-nucleus (r_3933)
   1-phosphatidyl-1D-myo-inositol (1-16:0, 2-18:1) [endoplasmic reticulum membrane] ⇌ 1-phosphatidyl-1D-myo-inositol (1-16:0, 2-18:1) [nucleus]

1073. 1-phosphatidyl-1D-myo-inositol (1-16:1, 2-18:1) transport, cytoplasm-ER membrane (r_3567)
   1-phosphatidyl-1D-myo-inositol (1-16:1, 2-18:1) [cytoplasm] ⇌ 1-phosphatidyl-1D-myo-inositol (1-16:1, 2-18:1) [endoplasmic reticulum membrane]

1074. 1-phosphatidyl-1D-myo-inositol (1-16:1, 2-18:1) transport, ER membrane-Golgi membrane (r_3810)
   1-phosphatidyl-1D-myo-inositol (1-16:1, 2-18:1) [endoplasmic reticulum membrane] ⇌ 1-phosphatidyl-1D-myo-inositol (1-16:1, 2-18:1) [Golgi membrane]

1075. inositolphosphotransferase (PI (1-16:1, 2-18:1) MIPC-A (C24)) (r_3353), EC 2.-.-.-
   mannosylinositol phosphorylceramide A (C24) [Golgi] + 1-phosphatidyl-1D-myo-inositol (1-16:1, 2-18:1) [Golgi membrane] → inositol phosphomannosylinositol phosphoceramide A (C24) [Golgi] + diglyceride (1-16:1, 2-18:1) [Golgi membrane]
   Genes: IPT1 [Q6CNT0_KLULA]

1076. inositolphosphotransferase (PI (1-16:1, 2-18:1) MIPC-A (C26)) (r_3361), EC 2.-.-.-
   mannosylinositol phosphorylceramide A (C26) [Golgi] + 1-phosphatidyl-1D-myo-inositol (1-16:1, 2-18:1) [Golgi membrane] → inositol phosphomannosylinositol phosphoceramide A (C26) [Golgi] + diglyceride (1-16:1, 2-18:1) [Golgi membrane]
   Genes: IPT1 [Q6CNT0_KLULA]

1077. inositolphosphotransferase (PI (1-16:1, 2-18:1) MIPC-B' (C24)) (r_3369), EC 2.-.-.-
   mannosylinositol phosphorylceramide B' (C24) [Golgi] + 1-phosphatidyl-1D-myo-inositol (1-16:1, 2-18:1) [Golgi membrane] → inositol phosphomannosylinositol phosphoceramide B' (C24) [Golgi] + diglyceride (1-16:1, 2-18:1) [Golgi membrane]
   Genes: IPT1 [Q6CNT0_KLULA]

1078. inositolphosphotransferase (PI (1-16:1, 2-18:1) MIPC-B' (C26)) (r_3377), EC 2.-.-.-
   mannosylinositol phosphorylceramide B' (C26) [Golgi] + 1-phosphatidyl-1D-myo-inositol (1-16:1, 2-18:1) [Golgi membrane] → inositol phosphomannosylinositol phosphoceramide B' (C26) [Golgi] + diglyceride (1-16:1, 2-18:1) [Golgi membrane]
   Genes: IPT1 [Q6CNT0_KLULA]

1079. inositolphosphotransferase (PI (1-16:1, 2-18:1) MIPC-B (C24)) (r_3385), EC 2.-.-.-
   mannosylinositol phosphorylceramide B (C24) [Golgi] + 1-phosphatidyl-1D-myo-inositol (1-16:1, 2-18:1) [Golgi membrane] → inositol phosphomannosylinositol phosphoceramide B (C24) [Golgi] + diglyceride (1-16:1, 2-18:1) [Golgi membrane]
   Genes: IPT1 [Q6CNT0_KLULA]

1080. inositolphosphotransferase (PI (1-16:1, 2-18:1) MIPC-B (C26)) (r_3393), EC 2.-.-.-
   mannosylinositol phosphorylceramide B (C26) [Golgi] + 1-phosphatidyl-1D-myo-inositol (1-16:1, 2-18:1) [Golgi membrane] → inositol phosphomannosylinositol phosphoceramide B (C26) [Golgi] + diglyceride (1-16:1, 2-18:1) [Golgi membrane]
   Genes: IPT1 [Q6CNT0_KLULA]

1081. inositolphosphotransferase (PI (1-16:1, 2-18:1) MIPC-C (C24)) (r_3401), EC 2.-.-.-
   mannosylinositol phosphorylceramide C (C24) [Golgi] + 1-phosphatidyl-1D-myo-inositol (1-16:1, 2-18:1) [Golgi membrane] → inositol phosphomannosylinositol phosphoceramide C (C24) [Golgi] + diglyceride (1-16:1, 2-18:1) [Golgi membrane]
   Genes: IPT1 [Q6CNT0_KLULA]

1082. inositolphosphotransferase (PI (1-16:1, 2-18:1) MIPC-C (C26)) (r_3409), EC 2.-.-.-
   mannosylinositol phosphorylceramide C (C26) [Golgi] + 1-phosphatidyl-1D-myo-inositol (1-16:1, 2-18:1) [Golgi membrane] → inositol phosphomannosylinositol phosphoceramide C (C26) [Golgi] + diglyceride (1-16:1, 2-18:1) [Golgi membrane]
   Genes: IPT1 [Q6CNT0_KLULA]

1083. inositolphosphotransferase (PI (1-16:1, 2-18:1) MIPC-D (C24)) (r_3417), EC 2.-.-.-
   mannosylinositol phosphorylceramide D (C24) [Golgi] + 1-phosphatidyl-1D-myo-inositol (1-16:1, 2-18:1) [Golgi membrane] → inositol phosphomannosylinositol phosphoceramide D (C24) [Golgi] + diglyceride (1-16:1, 2-18:1) [Golgi membrane]
   Genes: IPT1 [Q6CNT0_KLULA]

1084. inositolphosphotransferase (PI (1-16:1, 2-18:1) MIPC-D (C26)) (r_3425), EC 2.-.-.-
   mannosylinositol phosphorylceramide D (C26) [Golgi] + 1-phosphatidyl-1D-myo-inositol (1-16:1, 2-18:1) [Golgi membrane] → inositol phosphomannosylinositol phosphoceramide D (C26) [Golgi] + diglyceride (1-16:1, 2-18:1) [Golgi membrane]
   Genes: IPT1 [Q6CNT0_KLULA]

1085. IPC synthase (PI (1-16:1, 2-18:1) ceramide-1 (C24)) (r_3433), EC 2.-.-.-
   ceramide-1 (C24) [Golgi] + 1-phosphatidyl-1D-myo-inositol (1-16:1, 2-18:1) [Golgi membrane] → inositol-P-ceramide A (C24) [Golgi] + diglyceride (1-16:1, 2-18:1) [Golgi membrane]
   Genes: KEI1 [Q6CMD5_KLULA] and AUR1 [Q6CVB2_KLULA]

1086. IPC synthase (PI (1-16:1, 2-18:1) ceramide-1 (C26)) (r_3441), EC 2.-.-.-
   ceramide-1 (C26) [Golgi] + 1-phosphatidyl-1D-myo-inositol (1-16:1, 2-18:1) [Golgi membrane] → inositol-P-ceramide A (C26) [Golgi] + diglyceride (1-16:1, 2-18:1) [Golgi membrane]
   Genes: KEI1 [Q6CMD5_KLULA] and AUR1 [Q6CVB2_KLULA]

1087. IPC synthase (PI (1-16:1, 2-18:1) ceramide-2 (C24)) (r_3465), EC 2.-.-.-
   ceramide-2 (C24) [Golgi] + 1-phosphatidyl-1D-myo-inositol (1-16:1, 2-18:1) [Golgi membrane] → inositol-P-ceramide B (C24) [Golgi] + diglyceride (1-16:1, 2-18:1) [Golgi membrane]
   Genes: KEI1 [Q6CMD5_KLULA] and AUR1 [Q6CVB2_KLULA]

1088. IPC synthase (PI (1-16:1, 2-18:1) ceramide-2 (C26)) (r_3473), EC 2.-.-.-
   ceramide-2 (C26) [Golgi] + 1-phosphatidyl-1D-myo-inositol (1-16:1, 2-18:1) [Golgi membrane] → inositol-P-ceramide B (C26) [Golgi] + diglyceride (1-16:1, 2-18:1) [Golgi membrane]
   Genes: KEI1 [Q6CMD5_KLULA] and AUR1 [Q6CVB2_KLULA]

1089. IPC synthase (PI (1-16:1, 2-18:1) ceramide-4 (C24)) (r_3497), EC 2.-.-.-
   ceramide-4 (C24) [Golgi] + 1-phosphatidyl-1D-myo-inositol (1-16:1, 2-18:1) [Golgi membrane] → inositol-P-ceramide D (C24) [Golgi] + diglyceride (1-16:1, 2-18:1) [Golgi membrane]
   Genes: KEI1 [Q6CMD5_KLULA] and AUR1 [Q6CVB2_KLULA]

1090. IPC synthase (PI (1-16:1, 2-18:1) ceramide-4 (C26)) (r_3505), EC 2.-.-.-
   ceramide-4 (C26) [Golgi] + 1-phosphatidyl-1D-myo-inositol (1-16:1, 2-18:1) [Golgi membrane] → inositol-P-ceramide D (C26) [Golgi] + diglyceride (1-16:1, 2-18:1) [Golgi membrane]
   Genes: KEI1 [Q6CMD5_KLULA] and AUR1 [Q6CVB2_KLULA]

1091. 1-phosphatidyl-1D-myo-inositol (1-16:1, 2-18:1) transport, ER membrane-vacuolar membrane (r_3842)
   1-phosphatidyl-1D-myo-inositol (1-16:1, 2-18:1) [endoplasmic reticulum membrane] ⇌ 1-phosphatidyl-1D-myo-inositol (1-16:1, 2-18:1) [vacuolar membrane]

1092. 1-phosphatidyl-1D-myo-inositol (1-16:1, 2-18:1) transport, ER membrane-cell envelope (r_3874)
   1-phosphatidyl-1D-myo-inositol (1-16:1, 2-18:1) [endoplasmic reticulum membrane] ⇌ 1-phosphatidyl-1D-myo-inositol (1-16:1, 2-18:1) [cell envelope]

1093. 1-phosphatidyl-1D-myo-inositol (1-16:1, 2-18:1) transport, ER membrane-nucleus (r_3934)
   1-phosphatidyl-1D-myo-inositol (1-16:1, 2-18:1) [endoplasmic reticulum membrane] ⇌ 1-phosphatidyl-1D-myo-inositol (1-16:1, 2-18:1) [nucleus]

1094. 1-phosphatidyl-1D-myo-inositol (1-18:1, 2-18:1) transport, cytoplasm-ER membrane (r_3569)
   1-phosphatidyl-1D-myo-inositol (1-18:1, 2-18:1) [cytoplasm] ⇌ 1-phosphatidyl-1D-myo-inositol (1-18:1, 2-18:1) [endoplasmic reticulum membrane]

1095. 1-phosphatidyl-1D-myo-inositol (1-18:1, 2-18:1) transport, ER membrane-Golgi membrane (r_3812)
   1-phosphatidyl-1D-myo-inositol (1-18:1, 2-18:1) [endoplasmic reticulum membrane] ⇌ 1-phosphatidyl-1D-myo-inositol (1-18:1, 2-18:1) [Golgi membrane]

1096. inositolphosphotransferase (PI (1-18:1, 2-18:1) MIPC-A (C24)) (r_3355), EC 2.-.-.-
   mannosylinositol phosphorylceramide A (C24) [Golgi] + 1-phosphatidyl-1D-myo-inositol (1-18:1, 2-18:1) [Golgi membrane] → inositol phosphomannosylinositol phosphoceramide A (C24) [Golgi] + diglyceride (1-18:1, 2-18:1) [Golgi membrane]
   Genes: IPT1 [Q6CNT0_KLULA]

1097. inositolphosphotransferase (PI (1-18:1, 2-18:1) MIPC-A (C26)) (r_3363), EC 2.-.-.-
   mannosylinositol phosphorylceramide A (C26) [Golgi] + 1-phosphatidyl-1D-myo-inositol (1-18:1, 2-18:1) [Golgi membrane] → inositol phosphomannosylinositol phosphoceramide A (C26) [Golgi] + diglyceride (1-18:1, 2-18:1) [Golgi membrane]
   Genes: IPT1 [Q6CNT0_KLULA]

1098. inositolphosphotransferase (PI (1-18:1, 2-18:1) MIPC-B' (C24)) (r_3371), EC 2.-.-.-
   mannosylinositol phosphorylceramide B' (C24) [Golgi] + 1-phosphatidyl-1D-myo-inositol (1-18:1, 2-18:1) [Golgi membrane] → inositol phosphomannosylinositol phosphoceramide B' (C24) [Golgi] + diglyceride (1-18:1, 2-18:1) [Golgi membrane]
   Genes: IPT1 [Q6CNT0_KLULA]

1099. inositolphosphotransferase (PI (1-18:1, 2-18:1) MIPC-B' (C26)) (r_3379), EC 2.-.-.-
   mannosylinositol phosphorylceramide B' (C26) [Golgi] + 1-phosphatidyl-1D-myo-inositol (1-18:1, 2-18:1) [Golgi membrane] → inositol phosphomannosylinositol phosphoceramide B' (C26) [Golgi] + diglyceride (1-18:1, 2-18:1) [Golgi membrane]
   Genes: IPT1 [Q6CNT0_KLULA]

1100. inositolphosphotransferase (PI (1-18:1, 2-18:1) MIPC-B (C24)) (r_3387), EC 2.-.-.-
   mannosylinositol phosphorylceramide B (C24) [Golgi] + 1-phosphatidyl-1D-myo-inositol (1-18:1, 2-18:1) [Golgi membrane] → inositol phosphomannosylinositol phosphoceramide B (C24) [Golgi] + diglyceride (1-18:1, 2-18:1) [Golgi membrane]
   Genes: IPT1 [Q6CNT0_KLULA]

1101. inositolphosphotransferase (PI (1-18:1, 2-18:1) MIPC-B (C26)) (r_3395), EC 2.-.-.-
   mannosylinositol phosphorylceramide B (C26) [Golgi] + 1-phosphatidyl-1D-myo-inositol (1-18:1, 2-18:1) [Golgi membrane] → inositol phosphomannosylinositol phosphoceramide B (C26) [Golgi] + diglyceride (1-18:1, 2-18:1) [Golgi membrane]
   Genes: IPT1 [Q6CNT0_KLULA]

1102. inositolphosphotransferase (PI (1-18:1, 2-18:1) MIPC-C (C24)) (r_3403), EC 2.-.-.-
   mannosylinositol phosphorylceramide C (C24) [Golgi] + 1-phosphatidyl-1D-myo-inositol (1-18:1, 2-18:1) [Golgi membrane] → inositol phosphomannosylinositol phosphoceramide C (C24) [Golgi] + diglyceride (1-18:1, 2-18:1) [Golgi membrane]
   Genes: IPT1 [Q6CNT0_KLULA]

1103. inositolphosphotransferase (PI (1-18:1, 2-18:1) MIPC-C (C26)) (r_3411), EC 2.-.-.-
   mannosylinositol phosphorylceramide C (C26) [Golgi] + 1-phosphatidyl-1D-myo-inositol (1-18:1, 2-18:1) [Golgi membrane] → inositol phosphomannosylinositol phosphoceramide C (C26) [Golgi] + diglyceride (1-18:1, 2-18:1) [Golgi membrane]
   Genes: IPT1 [Q6CNT0_KLULA]

1104. inositolphosphotransferase (PI (1-18:1, 2-18:1) MIPC-D (C24)) (r_3419), EC 2.-.-.-
   mannosylinositol phosphorylceramide D (C24) [Golgi] + 1-phosphatidyl-1D-myo-inositol (1-18:1, 2-18:1) [Golgi membrane] → inositol phosphomannosylinositol phosphoceramide D (C24) [Golgi] + diglyceride (1-18:1, 2-18:1) [Golgi membrane]
   Genes: IPT1 [Q6CNT0_KLULA]

1105. inositolphosphotransferase (PI (1-18:1, 2-18:1) MIPC-D (C26)) (r_3427), EC 2.-.-.-
   mannosylinositol phosphorylceramide D (C26) [Golgi] + 1-phosphatidyl-1D-myo-inositol (1-18:1, 2-18:1) [Golgi membrane] → inositol phosphomannosylinositol phosphoceramide D (C26) [Golgi] + diglyceride (1-18:1, 2-18:1) [Golgi membrane]
   Genes: IPT1 [Q6CNT0_KLULA]

1106. IPC synthase (PI (1-18:1, 2-18:1) ceramide-1 (C24)) (r_3435), EC 2.-.-.-
   ceramide-1 (C24) [Golgi] + 1-phosphatidyl-1D-myo-inositol (1-18:1, 2-18:1) [Golgi membrane] → inositol-P-ceramide A (C24) [Golgi] + diglyceride (1-18:1, 2-18:1) [Golgi membrane]
   Genes: KEI1 [Q6CMD5_KLULA] and AUR1 [Q6CVB2_KLULA]

1107. IPC synthase (PI (1-18:1, 2-18:1) ceramide-1 (C26)) (r_3443), EC 2.-.-.-
   ceramide-1 (C26) [Golgi] + 1-phosphatidyl-1D-myo-inositol (1-18:1, 2-18:1) [Golgi membrane] → inositol-P-ceramide A (C26) [Golgi] + diglyceride (1-18:1, 2-18:1) [Golgi membrane]
   Genes: KEI1 [Q6CMD5_KLULA] and AUR1 [Q6CVB2_KLULA]

1108. IPC synthase (PI (1-18:1, 2-18:1) ceramide-2 (C24)) (r_3467), EC 2.-.-.-
   ceramide-2 (C24) [Golgi] + 1-phosphatidyl-1D-myo-inositol (1-18:1, 2-18:1) [Golgi membrane] → inositol-P-ceramide B (C24) [Golgi] + diglyceride (1-18:1, 2-18:1) [Golgi membrane]
   Genes: KEI1 [Q6CMD5_KLULA] and AUR1 [Q6CVB2_KLULA]

1109. IPC synthase (PI (1-18:1, 2-18:1) ceramide-2 (C26)) (r_3475), EC 2.-.-.-
   ceramide-2 (C26) [Golgi] + 1-phosphatidyl-1D-myo-inositol (1-18:1, 2-18:1) [Golgi membrane] → inositol-P-ceramide B (C26) [Golgi] + diglyceride (1-18:1, 2-18:1) [Golgi membrane]
   Genes: KEI1 [Q6CMD5_KLULA] and AUR1 [Q6CVB2_KLULA]

1110. IPC synthase (PI (1-18:1, 2-18:1) ceramide-4 (C24)) (r_3499), EC 2.-.-.-
   ceramide-4 (C24) [Golgi] + 1-phosphatidyl-1D-myo-inositol (1-18:1, 2-18:1) [Golgi membrane] → inositol-P-ceramide D (C24) [Golgi] + diglyceride (1-18:1, 2-18:1) [Golgi membrane]
   Genes: KEI1 [Q6CMD5_KLULA] and AUR1 [Q6CVB2_KLULA]

1111. IPC synthase (PI (1-18:1, 2-18:1) ceramide-4 (C26)) (r_3507), EC 2.-.-.-
   ceramide-4 (C26) [Golgi] + 1-phosphatidyl-1D-myo-inositol (1-18:1, 2-18:1) [Golgi membrane] → inositol-P-ceramide D (C26) [Golgi] + diglyceride (1-18:1, 2-18:1) [Golgi membrane]
   Genes: KEI1 [Q6CMD5_KLULA] and AUR1 [Q6CVB2_KLULA]

1112. 1-phosphatidyl-1D-myo-inositol (1-18:1, 2-18:1) transport, ER membrane-vacuolar membrane (r_3844)
   1-phosphatidyl-1D-myo-inositol (1-18:1, 2-18:1) [endoplasmic reticulum membrane] ⇌ 1-phosphatidyl-1D-myo-inositol (1-18:1, 2-18:1) [vacuolar membrane]

1113. 1-phosphatidyl-1D-myo-inositol (1-18:1, 2-18:1) transport, ER membrane-cell envelope (r_3876)
   1-phosphatidyl-1D-myo-inositol (1-18:1, 2-18:1) [endoplasmic reticulum membrane] ⇌ 1-phosphatidyl-1D-myo-inositol (1-18:1, 2-18:1) [cell envelope]

1114. 1-phosphatidyl-1D-myo-inositol (1-18:1, 2-18:1) transport, ER membrane-nucleus (r_3936)
   1-phosphatidyl-1D-myo-inositol (1-18:1, 2-18:1) [endoplasmic reticulum membrane] ⇌ 1-phosphatidyl-1D-myo-inositol (1-18:1, 2-18:1) [nucleus]

1115. sn-glycero-3-phosphocholine transport, ER membrane-cytoplasm (r_3570)
   sn-glycero-3-phosphocholine [endoplasmic reticulum membrane] ⇌ sn-glycero-3-phosphocholine [cytoplasm]
   MetaNetX MNXR99874

1116. lauroyl-CoA transport, cytoplasm-lipid particle (r_3575)
   lauroyl-CoA [cytoplasm] ⇌ lauroyl-CoA [lipid particle]

1117. myristoyl-CoA transport, cytoplasm-lipid particle (r_3576)
   myristoyl-CoA [cytoplasm] ⇌ myristoyl-CoA [lipid particle]

1118. palmitoyl-CoA transport, cytoplasm-lipid particle (r_3577)
   palmitoyl-CoA [cytoplasm] ⇌ palmitoyl-CoA [lipid particle]
   MetaNetX MNXR103046

1119. palmitoleoyl-CoA transport, cytoplasm-lipid particle (r_3578)
   palmitoleoyl-CoA(4-) [cytoplasm] ⇌ palmitoleoyl-CoA(4-) [lipid particle]

1120. stearoyl-CoA transport, cytoplasm-lipid particle (r_3579)
   stearoyl-CoA [cytoplasm] ⇌ stearoyl-CoA [lipid particle]
   MetaNetX MNXR104598

1121. oleoyl-CoA transport, cytoplasm-lipid particle (r_3580)
   oleoyl-CoA [cytoplasm] ⇌ oleoyl-CoA [lipid particle]
   MetaNetX MNXR128426

1122. glycerol 3-phosphate transport, cytoplasm-lipid particle (r_3581)
   glycerol 3-phosphate [cytoplasm] ⇌ glycerol 3-phosphate [lipid particle]
   MetaNetX MNXR100308

1123. NADPH transport, cytoplasm-lipid particle (r_3583)
   NADPH [cytoplasm] ⇌ NADPH [lipid particle]
   MetaNetX MNXR101894

1124. ATP transport, cytoplasm-lipid particle (r_3585)
   ATP [cytoplasm] ⇌ ATP [lipid particle]
   MetaNetX MNXR96140

1125. AMP transport, cytoplasm-lipid particle (r_3586)
   AMP [cytoplasm] ⇌ AMP [lipid particle]
   MetaNetX MNXR95830

1126. diphosphate transport, cytoplasm-lipid particle (r_3587)
   diphosphate [cytoplasm] ⇌ diphosphate [lipid particle]
   MetaNetX MNXR103112

1127. H2O transport, cytoplasm-lipid particle (r_3596)
   H2O [cytoplasm] ⇌ H2O [lipid particle]
   MetaNetX MNXR98641

1128. glycerol transport, lipid particle-cytoplasm (r_3597)
   glycerol [lipid particle] ⇌ glycerol [cytoplasm]
   MetaNetX MNXR100343

1129. glycerol transport via channel (r_1172)
   glycerol [cytoplasm] → glycerol [extracellular]
   Genes: AQY3 [YFL054C] or FPS1 [Q6CQ15_KLULA]
   MetaNetX MNXR100343

1130. glycerol transport (r_1171)
   glycerol [extracellular] + H+ [extracellular] → glycerol [cytoplasm] + H+ [cytoplasm]
   Genes: STL1 [Q6CIJ0_KLULA] or GUP1 [YGL084C] or GUP2 [F2Z661_KLULA]
   MetaNetX MNXR100344

1131. ATP transport, cytoplasm-cell envelope (r_3601)
   ATP [cytoplasm] ⇌ ATP [cell envelope]
   MetaNetX MNXR96140

1132. ADP transport, cytoplasm-cell envelope (r_3602)
   ADP [cytoplasm] ⇌ ADP [cell envelope]
   MetaNetX MNXR95484

1133. H+ transport, cytoplasm-cell envelope (r_3603)
   H+ [cytoplasm] ⇌ H+ [cell envelope]
   MetaNetX MNXR100765

1134. H2O transport, cytoplasm-cell envelope (r_3604)
   H2O [cytoplasm] ⇌ H2O [cell envelope]
   Genes: KLLA0_B10010g [Q6CVR5_KLULA]
   MetaNetX MNXR98641

1135. phosphate transport, cytoplasm-cell envelope (r_3605)
   phosphate [cytoplasm] ⇌ phosphate [cell envelope]
   Genes: PHO87 [Q6CL30_KLULA] or PHO90 [YJL198W] or PHO84 [Kluyveromyces_lactis@Seq_1199]
   MetaNetX MNXR102871

1136. icosanoyl-CoA transport, cell envelope-cytoplasm (r_3612)
   icosanoyl-CoA [cell envelope] ⇌ icosanoyl-CoA [cytoplasm]

1137. icosanoyl-CoA transport, cytoplasm-ER membrane (r_3521)
   icosanoyl-CoA [cytoplasm] ⇌ icosanoyl-CoA [endoplasmic reticulum membrane]

1138. tetracosanoyl-CoA transport, cell envelope-cytoplasm (r_3614)
   tetracosanoyl-CoA [cell envelope] ⇌ tetracosanoyl-CoA [cytoplasm]
   MetaNetX MNXR137463

1139. tetracosanoyl-CoA transport (r_2063)
   tetracosanoyl-CoA [cytoplasm] ⇌ tetracosanoyl-CoA [endoplasmic reticulum]
   MetaNetX MNXR137463

1140. tetracosanoyl-CoA transport, cytoplasm-ER membrane (r_3523)
   tetracosanoyl-CoA [cytoplasm] ⇌ tetracosanoyl-CoA [endoplasmic reticulum membrane]
   MetaNetX MNXR137463

1141. fatty-acid--CoA ligase (lignoceric acid), ER membrane (r_2214)
   coenzyme A + ATP + lignoceric acid ⇌ tetracosanoyl-CoA + AMP + diphosphate  (endoplasmic reticulum membrane)
   Genes: FAT1 [Q6CW52_KLULA]
   MetaNetX MNXR126665

1142. tetracosanoyl-CoA transport, lipid particle-cytoplasm (r_3599)
   tetracosanoyl-CoA [lipid particle] ⇌ tetracosanoyl-CoA [cytoplasm]
   MetaNetX MNXR137463

1143. hexacosanoyl-CoA transport, cell envelope-cytoplasm (r_3615)
   hexacosanoyl-CoA [cell envelope] ⇌ hexacosanoyl-CoA [cytoplasm]
   MetaNetX MNXR124347

1144. hexacosanoyl-CoA transport (r_1833)
   hexacosanoyl-CoA [cytoplasm] ⇌ hexacosanoyl-CoA [endoplasmic reticulum]
   MetaNetX MNXR124347

1145. hexacosanoyl-CoA transport, cytoplasm-ER membrane (r_3524)
   hexacosanoyl-CoA [cytoplasm] ⇌ hexacosanoyl-CoA [endoplasmic reticulum membrane]
   MetaNetX MNXR124347

1146. fatty-acid--CoA ligase (cerotic acid), ER membrane (r_2215)
   coenzyme A + ATP + cerotic acid ⇌ hexacosanoyl-CoA + AMP + diphosphate  (endoplasmic reticulum membrane)
   Genes: FAT1 [Q6CW52_KLULA]
   MetaNetX MNXR128076

1147. hexacosanoyl-CoA transport, lipid particle-cytoplasm (r_3600)
   hexacosanoyl-CoA [lipid particle] ⇌ hexacosanoyl-CoA [cytoplasm]
   MetaNetX MNXR124347

1148. 1-phosphatidyl-1D-myo-inositol 4,5-bisphosphate (1-16:0, 2-16:1) transport, cell envelope-cytoplasm (r_3616)
   1-phosphatidyl-1D-myo-inositol 4,5-bisphosphate (1-16:0, 2-16:1) [cell envelope] ⇌ 1-phosphatidyl-1D-myo-inositol 4,5-bisphosphate (1-16:0, 2-16:1) [cytoplasm]

1149. 1-phosphatidyl-1D-myo-inositol 4,5-bisphosphate (1-16:0, 2-16:1) transport, nucleus-cytoplasm (r_3632)
   1-phosphatidyl-1D-myo-inositol 4,5-bisphosphate (1-16:0, 2-16:1) [nucleus] ⇌ 1-phosphatidyl-1D-myo-inositol 4,5-bisphosphate (1-16:0, 2-16:1) [cytoplasm]

1150. 1-phosphatidyl-1D-myo-inositol 4,5-bisphosphate (1-16:1, 2-16:1) transport, cell envelope-cytoplasm (r_3617)
   1-phosphatidyl-1D-myo-inositol 4,5-bisphosphate (1-16:1, 2-16:1) [cell envelope] ⇌ 1-phosphatidyl-1D-myo-inositol 4,5-bisphosphate (1-16:1, 2-16:1) [cytoplasm]

1151. 1-phosphatidyl-1D-myo-inositol 4,5-bisphosphate (1-16:1, 2-16:1) transport, nucleus-cytoplasm (r_3633)
   1-phosphatidyl-1D-myo-inositol 4,5-bisphosphate (1-16:1, 2-16:1) [nucleus] ⇌ 1-phosphatidyl-1D-myo-inositol 4,5-bisphosphate (1-16:1, 2-16:1) [cytoplasm]

1152. 1-phosphatidyl-1D-myo-inositol 4,5-bisphosphate (1-18:0, 2-16:1) transport, cell envelope-cytoplasm (r_3618)
   1-phosphatidyl-1D-myo-inositol 4,5-bisphosphate (1-18:0, 2-16:1) [cell envelope] ⇌ 1-phosphatidyl-1D-myo-inositol 4,5-bisphosphate (1-18:0, 2-16:1) [cytoplasm]

1153. 1-phosphatidyl-1D-myo-inositol 4,5-bisphosphate (1-18:0, 2-16:1) transport, nucleus-cytoplasm (r_3634)
   1-phosphatidyl-1D-myo-inositol 4,5-bisphosphate (1-18:0, 2-16:1) [nucleus] ⇌ 1-phosphatidyl-1D-myo-inositol 4,5-bisphosphate (1-18:0, 2-16:1) [cytoplasm]

1154. 1-phosphatidyl-1D-myo-inositol 4,5-bisphosphate (1-18:1, 2-16:1) transport, cell envelope-cytoplasm (r_3619)
   1-phosphatidyl-1D-myo-inositol 4,5-bisphosphate (1-18:1, 2-16:1) [cell envelope] ⇌ 1-phosphatidyl-1D-myo-inositol 4,5-bisphosphate (1-18:1, 2-16:1) [cytoplasm]

1155. 1-phosphatidyl-1D-myo-inositol 4,5-bisphosphate (1-18:1, 2-16:1) transport, nucleus-cytoplasm (r_3635)
   1-phosphatidyl-1D-myo-inositol 4,5-bisphosphate (1-18:1, 2-16:1) [nucleus] ⇌ 1-phosphatidyl-1D-myo-inositol 4,5-bisphosphate (1-18:1, 2-16:1) [cytoplasm]

1156. 1-phosphatidyl-1D-myo-inositol 4,5-bisphosphate (1-16:0, 2-18:1) transport, cell envelope-cytoplasm (r_3620)
   1-phosphatidyl-1D-myo-inositol 4,5-bisphosphate (1-16:0, 2-18:1) [cell envelope] ⇌ 1-phosphatidyl-1D-myo-inositol 4,5-bisphosphate (1-16:0, 2-18:1) [cytoplasm]

1157. 1-phosphatidyl-1D-myo-inositol 4,5-bisphosphate (1-16:0, 2-18:1) transport, nucleus-cytoplasm (r_3636)
   1-phosphatidyl-1D-myo-inositol 4,5-bisphosphate (1-16:0, 2-18:1) [nucleus] ⇌ 1-phosphatidyl-1D-myo-inositol 4,5-bisphosphate (1-16:0, 2-18:1) [cytoplasm]

1158. 1-phosphatidyl-1D-myo-inositol 4,5-bisphosphate (1-16:1, 2-18:1) transport, cell envelope-cytoplasm (r_3621)
   1-phosphatidyl-1D-myo-inositol 4,5-bisphosphate (1-16:1, 2-18:1) [cell envelope] ⇌ 1-phosphatidyl-1D-myo-inositol 4,5-bisphosphate (1-16:1, 2-18:1) [cytoplasm]

1159. 1-phosphatidyl-1D-myo-inositol 4,5-bisphosphate (1-16:1, 2-18:1) transport, nucleus-cytoplasm (r_3637)
   1-phosphatidyl-1D-myo-inositol 4,5-bisphosphate (1-16:1, 2-18:1) [nucleus] ⇌ 1-phosphatidyl-1D-myo-inositol 4,5-bisphosphate (1-16:1, 2-18:1) [cytoplasm]

1160. 1-phosphatidyl-1D-myo-inositol 4,5-bisphosphate (1-18:0, 2-18:1) transport, cell envelope-cytoplasm (r_3622)
   1-phosphatidyl-1D-myo-inositol 4,5-bisphosphate (1-18:0, 2-18:1) [cell envelope] ⇌ 1-phosphatidyl-1D-myo-inositol 4,5-bisphosphate (1-18:0, 2-18:1) [cytoplasm]

1161. 1-phosphatidyl-1D-myo-inositol 4,5-bisphosphate (1-18:0, 2-18:1) transport, nucleus-cytoplasm (r_3638)
   1-phosphatidyl-1D-myo-inositol 4,5-bisphosphate (1-18:0, 2-18:1) [nucleus] ⇌ 1-phosphatidyl-1D-myo-inositol 4,5-bisphosphate (1-18:0, 2-18:1) [cytoplasm]